A KEGG organism pathway
Organism: Rodentibacter pneumotropicus (Prokaryotes > Bacteria > other Gammaproteobacteria > Rodentibacter)
Genes are placed on KEGG's reference pathway by orthology. The organism may not use every step.

Reaction sequence 1
(1) Pimeloyl-[acyl-carrier protein] => 8-Amino-7-oxononanoate. Pimeloyl-[acyl-carrier protein] + L-Alanine <=> 8-Amino-7-oxononanoate + Acyl-carrier protein + CO2 (R10124, EC 2.3.1.47). Catalysed by 8-amino-7-oxononanoate synthase: bioF_2 (NCTC8284_01957).
(2) New starting compound: Pimeloyl-CoA => 8-Amino-7-oxononanoate. Pimeloyl-CoA + L-Alanine <=> 8-Amino-7-oxononanoate + CoA + CO2 (R03210, EC 2.3.1.47). Catalysed by 8-amino-7-oxononanoate synthase: bioF_2.
(3) 8-Amino-7-oxononanoate => 7,8-Diaminononanoate. S-Adenosyl-L-methionine + 8-Amino-7-oxononanoate <=> S-Adenosyl-4-methylthio-2-oxobutanoate + 7,8-Diaminononanoate (R03231, EC 2.6.1.62). Catalysed by adenosylmethionine---8-amino-7-oxononanoate aminotransferase: bioA_1 (NCTC8284_01953).
(4) 7,8-Diaminononanoate => Dethiobiotin. ATP + 7,8-Diaminononanoate + CO2 <=> ADP + Orthophosphate + Dethiobiotin (R03182, EC 6.3.3.3). Catalysed by dethiobiotin synthetase: bioD2_2 (NCTC8284_01962).
(5) Dethiobiotin => Biotin. Dethiobiotin + Sulfur donor + 2 S-Adenosyl-L-methionine + 2 e- + 2 H+ <=> Biotin + 2 L-Methionine + 2 5'-Deoxyadenosine (R01078, EC 2.8.1.6). Catalysed by biotin synthase: bioB_2 (NCTC8284_03040).

Reaction sequence 2 (genes listed for only part of it)
(1) Malonyl-[acyl-carrier protein] => Malonyl-[acp] methyl ester. S-Adenosyl-L-methionine + Malonyl-[acyl-carrier protein] <=> S-Adenosyl-L-homocysteine + Malonyl-[acp] methyl ester (R09543, EC 2.1.1.197). Catalysed by malonyl-CoA O-methyltransferase: bioC_1 (NCTC8284_01959).
(2) Malonyl-[acp] methyl ester => 3-Ketoglutaryl-[acp] methyl ester. Malonyl-[acp] methyl ester + Malonyl-[acyl-carrier protein] <=> 3-Ketoglutaryl-[acp] methyl ester + CO2 + Acyl-carrier protein (R10115, EC 2.3.1.41). Catalysed by 3-oxoacyl-[acyl-carrier-protein] synthase I: fabB (NCTC8284_02833).
(3) 3-Ketoglutaryl-[acp] methyl ester => 3-Hydroxyglutaryl-[acp] methyl ester. 3-Ketoglutaryl-[acp] methyl ester + NADPH + H+ <=> 3-Hydroxyglutaryl-[acp] methyl ester + NADP+ (R10116, EC 1.1.1.100). Catalysed by 3-oxoacyl-[acyl-carrier protein] reductase: fabG_1 (NCTC8284_01062).
(4) 3-Hydroxyglutaryl-[acp] methyl ester => Enoylglutaryl-[acp] methyl ester. 3-Hydroxyglutaryl-[acp] methyl ester <=> Enoylglutaryl-[acp] methyl ester + H2O (R10117, EC 4.2.1.59). Catalysed by 3-hydroxyacyl-[acyl-carrier-protein] dehydratase: fabZ (NCTC8284_03743).
(5) Enoylglutaryl-[acp] methyl ester => Glutaryl-[acp] methyl ester. Reaction R10118. No gene is listed for this step.
(6) Glutaryl-[acp] methyl ester => 3-Ketopimeloyl-[acp] methyl ester. Glutaryl-[acp] methyl ester + Malonyl-[acyl-carrier protein] <=> 3-Ketopimeloyl-[acp] methyl ester + CO2 + Acyl-carrier protein (R10119, EC 2.3.1.41). Catalysed by 3-oxoacyl-[acyl-carrier-protein] synthase I: fabB.
(7) 3-Ketopimeloyl-[acp] methyl ester => 3-Hydroxypimeloyl-[acp] methyl ester. 3-Ketopimeloyl-[acp] methyl ester + NADPH + H+ <=> 3-Hydroxypimeloyl-[acp] methyl ester + NADP+ (R10120, EC 1.1.1.100). Catalysed by 3-oxoacyl-[acyl-carrier protein] reductase: fabG_1.
(8) 3-Hydroxypimeloyl-[acp] methyl ester => Enoylpimeloyl-[acp] methyl ester. 3-Hydroxypimeloyl-[acp] methyl ester <=> Enoylpimeloyl-[acp] methyl ester + H2O (R10121, EC 4.2.1.59). Catalysed by 3-hydroxyacyl-[acyl-carrier-protein] dehydratase: fabZ.
(9) Enoylpimeloyl-[acp] methyl ester => Pimeloyl-[acyl-carrier protein] methyl ester. Reaction R10122. No gene is listed for this step.
(10) Pimeloyl-[acyl-carrier protein] methyl ester => Pimeloyl-[acyl-carrier protein]. Pimeloyl-[acyl-carrier protein] methyl ester + H2O <=> Pimeloyl-[acyl-carrier protein] + Methanol (R09725, EC 3.1.1.85). Catalysed by pimeloyl-[acyl-carrier protein] methyl ester esterase: NCTC8284_01958.

Further reactions
- 8-Amino-7-(carboxyamino)nonanoate => Dethiobiotin. 8-Amino-7-(carboxyamino)nonanoate + ATP <=> Dethiobiotin + ADP + Orthophosphate (R12934, EC 6.3.3.3). Catalysed by dethiobiotin synthetase: bioD2_2.
- Biotin => Biotinyl-5'-AMP. ATP + Biotin <=> Diphosphate + Biotinyl-5'-AMP (R01074, EC 6.3.4.15). Catalysed by BirA family transcriptional regulator, biotin operon repressor / biotin---[acetyl-CoA-carboxylase] ligase: birA_1 (NCTC8284_01495).
- Biotinyl-5'-AMP => Holo-[carboxylase]. Biotinyl-5'-AMP + Apo-[carboxylase] <=> AMP + Holo-[carboxylase] (R05145, EC 6.3.4.15). Catalysed by BirA family transcriptional regulator, biotin operon repressor / biotin---[acetyl-CoA-carboxylase] ligase: birA_1.

This pathway is Biotin metabolism - Rodentibacter pneumotropicus.
KEGG pathway rpne00780
Class: Metabolism > Metabolism of cofactors and vitamins

Modules complete in this genome
- Biotin biosynthesis, pimeloyl-ACP/CoA => biotin (M00123)
